Organism: Paenibacillus uliginis N3/975. Proteins placed by automatic annotation (unreviewed entries).

Member: ribonucleoside-diphosphate reductase (EC 1.17.4.1). Genes: SAMN05661091_5400 (A0A1X7HR33), SAMN05661091_5401 (A0A1X7HRP0)
  a 2'-deoxyribonucleoside 5'-diphosphate + [thioredoxin]-disulfide + H2O = a ribonucleoside 5'-diphosphate + [thioredoxin]-dithiol [RHEA:23252]

Pathway: DNA replication (genetic information processing) in Paenibacillus uliginis N3/975.
